Organism: Roseiarcus fermentans. Proteins placed by automatic annotation (unreviewed entries).

Member: glutathione gamma-glutamate hydrolase (EC 3.4.19.13); gamma-glutamyltransferase (EC 2.3.2.2). Genes: DFR50_14316 (A0A366EPB9)
  an S-substituted glutathione + H2O = an S-substituted L-cysteinylglycine + L-glutamate [RHEA:59468]
  an N-terminal (5-L-glutamyl)-[peptide] + an alpha-amino acid = 5-L-glutamyl amino acid + an N-terminal L-alpha-aminoacyl-[peptide] [RHEA:23904]
  glutathione + H2O = L-cysteinylglycine + L-glutamate [RHEA:28807]

Pathway: glutathione metabolism (sulfur metabolism) in Roseiarcus fermentans.
